Cellular respiration > oxidative phosphorylation > cytochrome c oxidase complex > accessory assembly components > component COX16
Micromonas commoda, MapMan bin assignment (PLAZA 5.0)

Identifier: 2.4.5.2.4
Parent bin: Cellular respiration > oxidative phosphorylation > cytochrome c oxidase complex > accessory assembly components

Genes assigned to this bin (1):
- MCO09G235
